# Acinetobacter pittii 19MO01SH04

Carbohydrate-active enzymes of this genome, by CAZy family (locus or protein name [GenBank protein]).
Taxonomy ID: 48296
Lineage: cellular organisms; Bacteria; Pseudomonadati; Pseudomonadota; Gammaproteobacteria; Moraxellales; Moraxellaceae; Acinetobacter; Acinetobacter calcoaceticus/baumannii complex
Glycoside Hydrolases (GH) in 25 proteins; GlycosylTransferases (GT) in 23 proteins; Polysaccharide Lyases (PL) in 5 proteins; Carbohydrate Esterases (CE) in 3 proteins; Carbohydrate-Binding Modules (CBM) in 4 proteins

GH3 (1): MRK30_17310 (NagZ) [XAG36808.1]
GH19 (1): MRK30_00605 [XAG37402.1]
GH23 (6): MRK30_04730 [XAG38140.1]; MRK30_18890 [XAG37102.1]; MRK30_08780 [XAG38885.1]; MRK30_02460 [XAG37736.1]; MRK30_04745 [XAG38143.1]; MRK30_06280 [XAG38423.1]
GH23+CBM50+CBM50+CBM50+CBM50+CBM50+CBM50+CBM50+CBM50 (1): MRK30_13860 [XAG36179.1]
GH24 (3): MRK30_15595 [XAG36499.1]; MRK30_08185 [XAG38774.1]; MRK30_14955 [XAG36379.1]
GH25 (1): MRK30_18835 [XAG37091.1]
GH103 (2): MRK30_06575 (MltB) [XAG38477.1]; MRK30_19895 [XAG37273.1]
GH108 (5): MRK30_04685 [XAG38132.1]; MRK30_08815 [XAG38891.1]; MRK30_06365 [XAG38439.1]; MRK30_13095 [XAG36043.1]; MRK30_07770 [XAG38693.1]
GH109 (1): MRK30_19410 (fragment) [XAG37188.1]
GHnc (3): MRK30_14990 [XAG36386.1]; MRK30_05225 (MltG) [XAG38230.1]; MRK30_06570 [XAG38476.1]
GT2 (8): MRK30_03105 [XAG37847.1]; MRK30_05445 [XAG38269.1]; MRK30_14470 (PgaC) [XAG36292.1]; MRK30_19570 [XAG37216.1]; MRK30_19620 [XAG37226.1]; MRK30_19575 [XAG37217.1]; MRK30_12995 [XAG36023.1]; MRK30_07475 (PgaC) [XAG38640.1]
GT4 (3): MRK30_03095 [XAG37845.1]; MRK30_17300 [XAG39260.1]; MRK30_17640 [XAG36870.1]
GT19 (1): MRK30_10720 (LpxB) [XAG39206.1]
GT20 (1): MRK30_15400 [XAG36463.1]
GT28 (1): MRK30_00740 (MurG) [XAG37428.1]
GT30 (1): MRK30_00860 [XAG37450.1]
GT51 (3): MRK30_14210 (MtgA) [XAG36244.1]; MRK30_06795 (MrcB) [XAG38519.1]; MRK30_01565 (PonA) [XAG37572.1]
GT119 (2): MRK30_18590 (FtsW) [XAG37044.1]; MRK30_06580 (RodA) [XAG38478.1]
GT122 (1): MRK30_19580 [XAG37218.1]
GTnc (2): MRK30_19585 (fragment) [XAG37219.1]; MRK30_19625 [XAG37227.1]
PL42 (5): MRK30_06345 [XAG38435.1]; MRK30_14965 [XAG36381.1]; MRK30_15605 [XAG36501.1]; MRK30_04650 [XAG38126.1]; MRK30_07855 [XAG38709.1]
CE4 (1): MRK30_00665 (PuuE) [XAG37414.1]
CE4+GH153 (1): MRK30_14475 (PgaB) [XAG36293.1]
CE11 (1): MRK30_00770 (LpxC) [XAG37434.1]
CBM50 (3): MRK30_15315 (LysM) [XAG36446.1]; MRK30_18955 [XAG37109.1]; MRK30_05725 [XAG38323.1]